# Glycerolipid metabolism - Phaethon lepturus (White-tailed tropicbird)
KEGG pathway plet00561
Organism: Phaethon lepturus (White-tailed tropicbird) (Eukaryotes > Animals > Birds > other Neoaves)
Genes are placed on KEGG's reference pathway by orthology. The organism may not use every step.
Class: Metabolism > Lipid metabolism

## Triacylglycerol biosynthesis (module M00089, complete in this genome)
(1) sn-Glycerol 3-phosphate => 1-Acyl-sn-glycerol 3-phosphate. sn-Glycerol 3-phosphate + Acyl-CoA <=> 1-Acyl-sn-glycerol 3-phosphate + CoA (R00851, EC 2.3.1.15). Catalysed by glycerol-3-phosphate O-acyltransferase 1/2: GPAM (104627795), GPAT2 (104619926); glycerol-3-phosphate O-acyltransferase 3/4: 104616027, GPAT3 (104618390), GPAT4 (104619627).
(2) 1-Acyl-sn-glycerol 3-phosphate => Phosphatidate. Phosphatidate + CoA <=> 1-Acyl-sn-glycerol 3-phosphate + Acyl-CoA (R02241, EC 2.3.1.51). Catalysed by lysophosphatidate acyltransferase: 104626881, AGPAT1 (104628113), AGPAT2 (104628120); lysocardiolipin and lysophospholipid acyltransferase: LCLAT1 (104619171); lysophospholipid acyltransferase 1/2: MBOAT1 (104618853); lysophosphatidic acid acyltransferase / lysophosphatidylinositol acyltransferase: AGPAT3 (104614988), 104623548.
(3) Phosphatidate => 1,2-Diacyl-sn-glycerol. Phosphatidate + H2O <=> 1,2-Diacyl-sn-glycerol + Orthophosphate (R02239, EC 3.1.3.4). Catalysed by phospholipid phosphatase: 104617359, 104615872, PLPP2 (104628422), PLPP3 (104628749); phosphatidate phosphatase LPIN: LPIN1 (104622526), LPIN3 (104628313), LPIN2 (104622792); diacylglycerol diphosphate phosphatase / phosphatidate phosphatase: PLPP5 (104621769).
(4) 1,2-Diacyl-sn-glycerol => Triacylglycerol. Triacylglycerol + CoA <=> 1,2-Diacyl-sn-glycerol + Acyl-CoA (R02251, EC 2.3.1.20). Catalysed by diacylglycerol O-acyltransferase 2: DGAT2 (104623782).

## Acylglycerol degradation (module M00098, complete in this genome)
(1) Triacylglycerol => 1,2-Diacyl-sn-glycerol. Triacylglycerol + H2O <=> 1,2-Diacyl-sn-glycerol + Fatty acid (R02250, EC 3.1.1.3). Catalysed by bile salt-stimulated lipase: CEL (104613977); pancreatic triacylglycerol lipase: 104622554; pancreatic lipase-related protein 3: 104622555, 104622558; patatin-like phospholipase domain-containing protein 2: 104626945, 104614711; hepatic triacylglycerol lipase: LIPC (104621901); endothelial lipase: LIPG (104616532).
(2) 1,2-Diacyl-sn-glycerol => 1-Acylglycerol. 1,2-Diacyl-sn-glycerol + H2O <=> 1-Acylglycerol + Fatty acid (R02687, EC 3.1.1.3). Catalysed by bile salt-stimulated lipase: CEL; pancreatic triacylglycerol lipase: 104622554; pancreatic lipase-related protein 3: 104622555, 104622558; patatin-like phospholipase domain-containing protein 2: 104626945, 104614711; hepatic triacylglycerol lipase: LIPC; endothelial lipase: LIPG.
(3) 1-Acylglycerol => Glycerol. 1-Acylglycerol + H2O <=> Glycerol + Fatty acid (R01351, EC 3.1.1.23). Catalysed by acylglycerol lipase: MGLL (104619450).

## Further reactions
* Glycerol => sn-Glycerol 3-phosphate. ATP + Glycerol <=> ADP + sn-Glycerol 3-phosphate (R00847, EC 2.7.1.30). Catalysed by glycerol kinase: GK (104628073).
* 1-Acylglycerol => 1-Acyl-sn-glycerol 3-phosphate. ATP + 1-Acylglycerol <=> ADP + 1-Acyl-sn-glycerol 3-phosphate (R02757, EC 2.7.1.94). Catalysed by acylglycerol kinase: AGK (104625532).
* 1-Acylglycerol => 1,2-Diacyl-sn-glycerol. Acyl-CoA + 1-Acylglycerol <=> CoA + 1,2-Diacyl-sn-glycerol (R03755, EC 2.3.1.22). Catalysed by 2-acylglycerol O-acyltransferase 2: MOGAT2 (104628171); 2-acylglycerol O-acyltransferase 1: MOGAT1 (104618698).
* 1,2-Diacyl-sn-glycerol => Phosphatidate. ATP + 1,2-Diacyl-sn-glycerol <=> ADP + Phosphatidate (R02240, EC 2.7.1.107). Catalysed by diacylglycerol kinase (ATP): 104616560, DGKD (104620445), DGKQ (104626793), DGKK (104627885), DGKE (104618919), 104619765.
* Digalactosyl-diacylglycerol => 1,2-Diacyl-3-beta-D-galactosyl-sn-glycerol. Digalactosyl-diacylglycerol + H2O <=> 1,2-Diacyl-3-beta-D-galactosyl-sn-glycerol + D-Galactose (R04470, EC 3.2.1.22). Catalysed by alpha-galactosidase: GLA (104617006).
* Triacylglycerol => Fatty acid + 1,2-Diacyl-sn-glycerol. Glycerol + Fatty acid <=> Triacylglycerol (R01350, EC 3.1.1.34). Catalysed by lipoprotein lipase: LPL (104625055).
* 1-Acylglycerol => 1,2-Diacyl-sn-glycerol. 2,3-Dehydroacyl-CoA + 1-Acylglycerol <=> CoA + 1,2-Diacyl-sn-glycerol (R03756, EC 2.3.1.22). Catalysed by 2-acylglycerol O-acyltransferase 2: MOGAT2; 2-acylglycerol O-acyltransferase 1: MOGAT1.
* Glycerol <=> D-Glyceraldehyde. Glycerol + NAD+ <=> D-Glyceraldehyde + NADH + H+ (R01036, EC 1.1.1.21). Catalysed by aldehyde reductase: 104623666, 104623668, 104620628, 104621793, 104615085, 104622611.
* D-Glyceraldehyde <=> D-Glycerate. D-Glyceraldehyde + NAD+ + H2O <=> D-Glycerate + NADH + H+ (R01752, EC 1.2.1.3). Catalysed by aldehyde dehydrogenase (NAD+): ALDH2 (104614415); aldehyde dehydrogenase family 9 member A1: ALDH9A1 (104627477).
* D-Glycerate => 2-Phospho-D-glycerate. D-Glycerate + ATP <=> 2-Phospho-D-glycerate + ADP (R08572, EC 2.7.1.165). Catalysed by glycerate 2-kinase: GLYCTK (104622713).
* Glycerol <=> D-Glyceraldehyde. Glycerol + NADP+ <=> D-Glyceraldehyde + NADPH + H+ (R01041, EC 1.1.1.2, 1.1.1.21). Catalysed by alcohol dehydrogenase (NADP+): AKR1A1 (104614646); aldehyde reductase: 104623666, 104623668, 104620628, 104621793, 104615085, 104622611.

## Modules complete in this genome
* Acylglycerol degradation (M00098)
* Triacylglycerol biosynthesis (M00089)
